Glycolysis in Pandoraea thiooxydans

Class: Carbohydrate degradation. Proteins placed by automatic annotation (unreviewed entries).

Sub-pathway: D-glyceraldehyde 3-phosphate and glycerone phosphate from D-glucose
Step 2 of 4: glucose-6-phosphate isomerase (EC 5.3.1.9). Genes: pgi (ABW99_07010, A0A0G3ETJ4)
  alpha-D-glucose 6-phosphate = beta-D-fructose 6-phosphate [RHEA:11816]
Step 4 of 4: fructose-bisphosphate aldolase (EC 4.1.2.13). Genes: ABW99_20325 (A0A0G3EXS6)
  beta-D-fructose 1,6-bisphosphate = D-glyceraldehyde 3-phosphate + dihydroxyacetone phosphate [RHEA:14729]

Sub-pathway: D-glyceraldehyde 3-phosphate from glycerone phosphate
Step 1 of 1: triose-phosphate isomerase (EC 5.3.1.1). Genes: tpiA (ABW99_10375, A0A0G3ENB7)
  D-glyceraldehyde 3-phosphate = dihydroxyacetone phosphate [RHEA:18585]

Sub-pathway: pyruvate from D-glyceraldehyde 3-phosphate
Step 2 of 5: phosphoglycerate kinase (EC 2.7.2.3). Genes: pgk (ABW99_20315, A0A0G3EZL7)
  (2R)-3-phosphoglycerate + ATP = (2R)-3-phospho-glyceroyl phosphate + ADP [RHEA:14801]
Step 3 of 5: phosphoglycerate mutase (2,3-diphosphoglycerate-dependent) (EC 5.4.2.11); phosphoglycerate mutase (2,3-diphosphoglycerate-independent) (EC 5.4.2.12). Genes: gpmA (ABW99_14560, A0A0G3EWV3)
  (2R)-2-phosphoglycerate = (2R)-3-phosphoglycerate [RHEA:15901]
Step 4 of 5: phosphopyruvate hydratase (EC 4.2.1.11). Genes: eno (ABW99_03165, A0A0G3EN30)
  (2R)-2-phosphoglycerate = phosphoenolpyruvate + H2O [RHEA:10164]
Step 5 of 5: pyruvate kinase (EC 2.7.1.40). Genes: ABW99_06130 (A0A0G3ET16), ABW99_20320 (A0A0G3EUV3)
  pyruvate + ATP = phosphoenolpyruvate + ADP + H(+) [RHEA:18157]
